Glycogen biosynthesis in Ferruginivarius sediminum

Class: Glycan biosynthesis. Proteins placed by automatic annotation (unreviewed entries).

Other members. Genes: glgB (DRB17_01120, A0A369TEL7)
